DTTP biosynthesis in Crossiella cryophila

Class: Pyrimidine metabolism. Proteins placed by automatic annotation (unreviewed entries).

Member: thymidylate synthase (FAD) (EC 2.1.1.148). Genes: thyX (HNR67_008004, A0A7W7CL96)
  dUMP + (6R)-5,10-methylene-5,6,7,8-tetrahydrofolate + NADPH + H(+) = dTMP + (6S)-5,6,7,8-tetrahydrofolate + NADP(+) [RHEA:29043]
